Sulfur metabolism in Roseimaritima ulvae DSM 25454
Subsystem of EMBL GEMs Roseimaritima ulvae DSM 25454, a genome-scale metabolic model of Roseimaritima ulvae DSM 25454. It holds 5 reactions and 5 genes.
The model file names no subsystems; reactions are grouped by the subsystem or pathway that their identifiers have in BiGG, VMH, KEGG or MetaCyc, so a group may be only a fragment of its pathway.

reaction | equation | compartment | EC | gene rule | PMID
Adenosine 5'-phosphosulfate reductase; | Adenosine 5'-phosphosulfate + Reduced thioredoxin → AMP + 2 H+ + Sulfite + Oxidized thioredoxin | cytosol | 1.8.4.10 | WP_084427249.1 | -
FMNH2 dependent monooxygenase | Reduced FMN + O2 + Taurine → Aminoacetaldehyde + FMN + H+ + H2O + Sulfite | cytosol | - | WP_068139095.1 | -
Aminoacetaldehyde oxidation | Aminoacetaldehyde + H2O + NAD+ → Glycine + 2 H+ + NADH | cytosol | - | WP_068140849.1 | -
Sulfite reductase (menaquinol) periplasmic | 3 Menaquinol 8 [cytosol] + 2 H+ [periplasm] + Sulfite [periplasm] → 3 Menaquinone 8 [cytosol] + 3 H2O [periplasm] + Hydrogen sulfide [periplasm] | several | - | WP_068138065.1 and WP_068138066.1 | -
Sulfite reductase (cytochrome) periplasmic | 8 H+ + Sulfite + 6 Periplasmic cytochromes c type - reduced → 3 H2O + Hydrogen sulfide + 6 Periplasmic cytochromes c type oxidized | periplasm | - | WP_068138065.1 | -